IL22RA1
Organism: Pan troglodytes

Ligands in cell-cell communication lists:
1. IL20: listed by ConnectomeDB2025; inferred from the human pair; PMID 11564763, 12351624
2. IL22: listed by ConnectomeDB2025; inferred from the human pair; PMID 11035029
3. IL24: listed by ConnectomeDB2025; inferred from the human pair; PMID 11564763, 11706020, 12351624